Lysine degradation II

Organism: Oryza longistaminata
Source: Plant Reactome R-OLO-1119365

Inferred computationally, by protein orthology, from the curated rice pathway; names of forms and residue numbers follow that pathway's proteins.

Part of: Amino acid catabolism

Steps (the source gives no order):

(1) NADPH + L-Lys + alpha-ketoglutarate-----> SACN + H2O + NADP+
Equation: 2OG [mitochondrial matrix] + L-Lys [mitochondrial matrix] + NADPH [mitochondrial matrix] -> H2O + NADP+ [mitochondrial matrix] + SACN [mitochondrial matrix]
Catalysed by: KN538868.1_FG013 [mitochondrion], saccharopine dehydrogenase (NADP+, L-lysine-forming) activity (EC 1.5.1.8)
Where:
  2OG = 2-oxoglutarate(2-)
  L-Lys = L-lysinium(1+)
  SACN = L-saccharopinate(1-)

(2) 2-aminoadipate-6-semialdehyde + NAD + H2O ---> alpha-aminoadipate + NADH
Equation: H2O + 2-aminoadipate-6-semialdehyde [mitochondrial matrix] + NAD+ [mitochondrial matrix] -> alpha-aminoadipate [mitochondrial matrix] + NADH [mitochondrial matrix]
Catalysed by: KN538933.1_FG002 [mitochondrial matrix], L-aminoadipate-semialdehyde dehydrogenase [NAD(P)+] activity (EC 1.2.1.31)
Where:
  2-aminoadipate-6-semialdehyde = allysine
  alpha-aminoadipate = 2-aminoadipic acid

(3) 2-ketoadipate + lipoamide ---> S-glutaryldihydroliopamide + CO2
Equation: 2-OA + LIPAM -> S-glutaryldihydrolipoamide + CO2
Takes place in: mitochondrial matrix
Catalysed by: 2-oxoglutarate dehydrogenase E1 component, oxoglutarate dehydrogenase (succinyl-transferring) activity (EC 1.2.4.2)
Where:
  2-OA = 2-oxoadipate(2-)
  LIPAM = lipoamide
  S-glutaryldihydrolipoamide = S(8)-glutaryldihydrolipoamide
  2-oxoglutarate dehydrogenase E1 component = any of KN538721.1_FG060, KN539010.1_FG013

Participating genes (4): KN538721.1_FG060, KN538868.1_FG013, KN538933.1_FG002, KN539010.1_FG013